Reactions with no subsystem in Aspergillus oryzae (part 2 of 2)
Subsystem of pAo_NRRL_2217 (panAsp-GEM), a genome-scale metabolic model of Aspergillus oryzae. It holds 337 reactions and 88 genes.

152. Cyanide hydratase, EC 4.2.1.66
   H2O + Cyanide → formamide  (cytoplasm)
   Genes: cluster_11902
   Note: Added from niger via addRxnsAndMets()

153. tetradecanoyl-CoA:electron-transfer flavoprotein 2,3-oxidoreductase, EC 1.3.3.6, 1.3.8.7, 1.3.8.8, 1.3.8.9
   FADH2 + trans-tetradec-2-enoyl-CoA → FAD + myristoyl-CoA  (peroxisome)
   Genes: cluster_9603
   Note: Added from OtherAsp via addRxnsAndMets()

154. 5alpha-pregnane-3alpha,20alpha-diol:NADP+ 20-oxidoreductase, EC 1.1.1.149
   NADPH + Allopregnanolone → NADP(+) + 5alpha-Pregnane-3alpha,20alpha-diol  (cytoplasm)
   Genes: cluster_7161
   Note: Added from OtherAsp via addRxnsAndMets()

155. OtherAsp_R12413, EC 6.3.2.-
   L-phenylalanine + L-tryptophan ⇌ Cyclo(L-Trp-L-Phe) + 2 H2O  (cytoplasm)
   Genes: cluster_1
   Note: Added from OtherAsp via addRxnsAndMets()

156. 3-methylbutanoyl-CoA:electron-transfer flavoprotein 2,3-oxidoreductase, EC 1.3.8.4, 1.3.8.7
   FADH2 + 3-Methylcrotonyl-CoA → FAD + 3-isovaleryl-CoA  (peroxisome)
   Genes: cluster_9603
   Note: Added from OtherAsp via addRxnsAndMets()

157. 3-oxoacyl-[acyl-carrier-protein] synthase, EC 2.3.1.41
   stearoyl-[acp] + malonyl-[acp] → CO2 + acyl-carrier protein + 3-oxoeicosanoyl-[acyl-carrier protein]  (cytoplasm)
   Genes: cluster_8586
   Note: Added from niger via addRxnsAndMets()

158. serotonin O-methyltransferase, EC 2.1.1.-
   5-methyltetrahydrofolate + serotonin ⇌ tetrahydrofolate + 5-methoxytryptamine  (cytoplasm)
   Genes: cluster_8689
   Note: Added from fumigatus via addRxnsAndMets()

159. palmitoyl-CoA:electron-transfer flavoprotein 2,3-oxidoreductase, EC 1.3.3.6, 1.3.8.7, 1.3.8.8, 1.3.8.9
   FADH2 + trans-hexadec-2-enoyl-CoA → FAD + palmitoyl-CoA  (peroxisome)
   Genes: cluster_9603
   Note: Added from OtherAsp via addRxnsAndMets()

160. glycerol:NADP+ oxidoreductase, EC 1.1.1.2, 1.1.1.21, 1.1.1.72, 1.1.1.372
   D-glyceraldehyde + NADPH → glycerol + NADP(+)  (cytoplasm)
   Genes: cluster_7161
   Note: Added from OtherAsp via addRxnsAndMets()

161. OtherAsp_R12436, EC 6.3.2.-
   L-histidine + L-tryptophan ⇌ Histidyltryptophyldiketopiperazine + 2 H2O  (cytoplasm)
   Genes: cluster_1
   Note: Added from OtherAsp via addRxnsAndMets()

162. tannin acyl hydrolase (tannase), EC 3.1.1.20
   10 H2O + Tannic acid → alpha-D-glucose + 10 Gallate  (extracellular)
   Genes: cluster_6295
   Note: Added from niger via addRxnsAndMets()

163. Adenine Nucleotide Transporter
   ATP [cytoplasm] + AMP [peroxisome] ⇌ AMP [cytoplasm] + ATP [peroxisome]
   Genes: cluster_12541
   Note: Added from niger via addRxnsAndMets()

164. N-Formylanthranilate amidohydrolase, EC 3.5.1.9
   H2O + Formylanthranilate → anthranilate + formate  (cytoplasm)
   Genes: cluster_12876
   Note: Added from OtherAsp via addRxnsAndMets()

165. OtherAsp_R12417, EC 6.3.2.-
   L-alanine + anthranilate + 3 ATP + L-tryptophan ⇌ 3 AMP + H2O + 3 diphosphate + Fumiquinazoline F  (cytoplasm)
   Genes: cluster_1
   Note: Added from OtherAsp via addRxnsAndMets()

166. L_Tryptophan gap1
   anthranilate + NADPH + oxygen → 2,3-Dihydroxybenzoate + NH3 + NADP(+)  (cytoplasm)
   Genes: cluster_7880

167. L_Tryptophan gap2
   2,3-Dihydroxybenzoate → Catechol + CO2  (cytoplasm)
   Genes: cluster_12209

168. Biotin synthase, EC 2.8.1.6
   2 S-adenosyl-L-methionine + dethiobiotin + sulfur + 2 H(+) → biotin + 2 L-methionine + 2 Deoxyadenosine  (mitochondrion)
   Genes: cluster_9310
   Note: Added from niger via addRxnsAndMets()

169. 11,12-EET hydrolase, EC 3.3.2.10
   H2O + 11,12-EET ⇌ 11,12-DHET  (peroxisome)
   Genes: cluster_12028
   Note: Added from OtherAsp via addRxnsAndMets()

170. 1-nitro-7-glutathionyl-8-hydroxy-7,8-dihydronaphthalene glutathione-lyase (epoxide-forming), EC 2.5.1.18
   1-Nitro-7-glutathionyl-8-hydroxy-7,8-dihydronaphthalene → glutathione + 1-Nitronaphthalene-7,8-oxide  (mitochondrion)
   Genes: cluster_15888
   Note: Added from fumigatus via addRxnsAndMets()

171. 4-glutathionyl cyclophosphamide hydrolase, EC 2.5.1.18
   glutathione + Aldophosphamide ⇌ H2O + 4-Glutathionyl cyclophosphamide  (mitochondrion)
   Genes: cluster_15888
   Note: Added from fumigatus via addRxnsAndMets()

172. 1,2-dibromoethane:glutathione ethylenetransferase (episulfonium-forming), EC 2.5.1.18
   glutathione + 1,2-dibromoethane ⇌ Glutathione episulfonium ion + 2 hydrogen bromide  (mitochondrion)
   Genes: cluster_15888
   Note: Added from fumigatus via addRxnsAndMets()

173. 2-bromoacetaldehyde:glutathione S-(formylmethyl)transferase, EC 2.5.1.18
   glutathione + 2-Bromoacetaldehyde ⇌ hydrogen bromide + S-(Formylmethyl)glutathione  (mitochondrion)
   Genes: cluster_15888
   Note: Added from fumigatus via addRxnsAndMets()

174. trichloroethene:glutathione S-(1,2-dichlorovinyl)transferase, EC 2.5.1.18
   glutathione + Trichloroethene ⇌ Hydrochloric acid + DCVG  (mitochondrion)
   Genes: cluster_15888
   Note: Added from fumigatus via addRxnsAndMets()

175. chloroacetyl-chloride:glutathione S-chloroacetyltransferase, EC 2.5.1.18
   glutathione + Chloroacetyl chloride ⇌ S-(2-Chloroacetyl)glutathione + Hydrochloric acid  (mitochondrion)
   Genes: cluster_15888
   Note: Added from fumigatus via addRxnsAndMets()

176. glutathione transferase, EC 2.5.1.18
   1-chloro-2,4-dinitrobenzene + glutathione ⇌ chloride + 2,4-dinitrophenyl-S-glutathione  (mitochondrion)
   Genes: cluster_15888
   Note: Added from fumigatus via addRxnsAndMets()

177. RX:glutathione R-transferase, EC 2.5.1.18
   glutathione + RX ⇌ HX + R-S-Glutathione  (mitochondrion)
   Genes: cluster_15888
   Note: Added from fumigatus via addRxnsAndMets()

178. R-sulfate-ester:glutathione R-transferase, EC 2.5.1.18
   glutathione + Ester sulfate ⇌ R-S-Glutathione + sulfate  (mitochondrion)
   Genes: cluster_15888
   Note: Added from fumigatus via addRxnsAndMets()

179. R-nitrile:glutathione R-transferase, EC 2.5.1.18
   glutathione + nitrile ⇌ R-S-Glutathione + Cyanide  (mitochondrion)
   Genes: cluster_15888
   Note: Added from fumigatus via addRxnsAndMets()

180. Glutathione S-transferase, EC 2.5.1.18
   2 glutathione + RX → oxidized glutathione + 2 HX  (mitochondrion)
   Genes: cluster_15888
   Note: Added from fumigatus via addRxnsAndMets()

181. 7,8-dihydro-7-hydroxy-8-S-glutathionyl-benzo[a]pyrene hydrolase, EC 2.5.1.18
   glutathione + Benzo[a]pyrene-7,8-dihydrodiol ⇌ H2O + 7,8-Dihydro-7-hydroxy-8-S-glutathionyl-benzo[a]pyrene  (mitochondrion)
   Genes: cluster_15888
   Note: Added from fumigatus via addRxnsAndMets()

182. 1H-Imidazole-4-ethanamine:oxygen oxidoreductase (deaminating) (copper-containing), EC 1.4.3.22
   H2O + oxygen + Histamine → hydrogen peroxide + NH3 + Imidazole-4-acetaldehyde  (cytoplasm)
   Genes: cluster_3637
   Note: Added from OtherAsp via addRxnsAndMets()

183. Chitinase, EC 3.2.1.14
   2 chitin → chitobiose + H2O  (extracellular)
   Genes: cluster_9799
   Note: Added from fumigatus via addRxnsAndMets()

184. salicylate,NADH:oxygen oxidoreductase (1-hydroxylating, decarboxylating), EC 1.14.13.1
   NADH + oxygen + Salicylate → CO2 + H2O + NAD(+) + Catechol  (cytoplasm)
   Genes: cluster_4154
   Note: Added from OtherAsp via addRxnsAndMets()

185. OtherAsp_R06740, EC 1.4.3.21
   H2O + oxygen + Cadaverine → hydrogen peroxide + NH3 + 5-Aminopentanal  (cytoplasm)
   Genes: cluster_3637
   Note: Added from OtherAsp via addRxnsAndMets()

186. 5'-deoxy-5-fluorocytidine aminohydrolase, EC 3.5.4.5
   H2O + 5'-Deoxy-5-fluorocytidine → NH3 + 5'-Deoxy-5-fluorouridine  (cytoplasm)
   Genes: cluster_14678
   Note: Added from OtherAsp via addRxnsAndMets()

187. 2-phosphoglycolate phosphohydrolase, EC 3.1.3.18
   H2O + 2-phosphoglycolate → phosphate + glycolate  (cytoplasm)
   Genes: cluster_15577
   Note: Added from fumigatus via addRxnsAndMets()

188. lauroyl-CoA:electron-transfer flavoprotein 2,3-oxidoreductase, EC 1.3.3.6, 1.3.8.7, 1.3.8.8, 1.3.99.-
   FADH2 + trans-dodec-2-enoyl-CoA → FAD + lauroyl-CoA  (peroxisome)
   Genes: cluster_9603
   Note: Added from OtherAsp via addRxnsAndMets()

189. 5alpha-pregnan-20alpha-ol-3-one:NADP+ 20-oxidoreductase, EC 1.1.1.149
   NADPH + 5alpha-Pregnane-3,20-dione → NADP(+) + 5alpha-Pregnan-20alpha-ol-3-one  (cytoplasm)
   Genes: cluster_7161
   Note: Added from OtherAsp via addRxnsAndMets()

190. UDP-alpha-D-galactose:myo-inositol 3-alpha-D-galactosyltransferase;, EC 2.4.1.123
   myo-inositol + UDP-D-galactose ⇌ UDP + alpha-D-Galactosyl-(1->3)-1D-myo-inositol  (cytoplasm)
   Genes: cluster_4969
   Note: Added from OtherAsp via addRxnsAndMets()

191. Cardiolipin synthase/CDP-diacylglycerol-glycerol-3-phosphate 3-phosphatidyltransferase
   CDP-diacylglycerols [mitochondrion] + phosphatidylglycerol [mitochondrion] → CMP [cytoplasm] + cardiolipin [mitochondrion]
   Genes: cluster_3852
   Note: Added from niger via addRxnsAndMets()

192. OtherAsp_R07484, EC 5.3.3.5
   4alpha-Methylfecosterol ⇌ 24-Methylenelophenol  (cytoplasm)
   Genes: cluster_15724
   Note: Added from OtherAsp via addRxnsAndMets()

193. acyl-CoA:malonyl-CoA C-acyltransferase (decarboxylating, oxoacyl-reducing, thioester-hydrolysing and cyclizing), EC 2.3.1.165
   acetyl-CoA + 3 malonyl-CoA + NADPH → 3 CO2 + 4 CoA + H2O + NADP(+) + 6-Methylsalicylate  (cytoplasm)
   Genes: cluster_115
   Note: Added from OtherAsp via addRxnsAndMets()

194. Ubiquinol-cytochrome c reductase, EC 1.10.2.2
   2 ferricytochrome c [mitochondrion] + 4 H(+) [mitochondrion] + ubiquinol [mitochondrion] → 4 H(+) (energy metabolism) [cytoplasm] + 2 ferrocytochrome c [mitochondrion] + Ubiquinone [mitochondrion]
   Genes: cluster_19681
   Note: Added from niger via addRxnsAndMets()

195. F1F0-ATPase complex, EC 3.6.3.14
   3.88 H(+) (energy metabolism) [cytoplasm] + ADP [mitochondrion] + phosphate [mitochondrion] → ATP [mitochondrion] + 3.88 H(+) [mitochondrion] + H2O [mitochondrion]
   Genes: cluster_17542 and cluster_20592
   Note: Added from niger via addRxnsAndMets()

196. Complex I Respiratory-chain NADH dehydrogenase (nad5, nuo51, nd4L), EC 1.6.5.3
   4 H(+) [mitochondrion] + NADH [mitochondrion] + Ubiquinone [mitochondrion] → 4 H(+) (energy metabolism) [cytoplasm] + NAD(+) [mitochondrion] + ubiquinol [mitochondrion]
   Genes: cluster_14302 and cluster_19986 and cluster_19571
   Note: Added from niger via addRxnsAndMets()

197. 3-hydroxyacyl-CoA dehydrogenase, EC 1.1.1.35
   3-hydroxydecanoyl-CoA + NAD(+) → 3-oxodecanoyl-CoA + NADH  (mitochondrion)
   Genes: cluster_10831
   Note: Added from niger via addRxnsAndMets()

198. 3-hydroxyacyl-CoA dehydrogenase, EC 1.1.1.35
   3-hydroxymyristoyl-CoA + NAD(+) → 3-oxomyristoyl-CoA + NADH  (mitochondrion)
   Genes: cluster_10831
   Note: Added from niger via addRxnsAndMets()

199. 3-hydroxyacyl-CoA dehydrogenase, EC 1.1.1.35
   3-hydroxystearoyl-CoA + NAD(+) → 3-oxostearoyl-CoA + NADH  (mitochondrion)
   Genes: cluster_10831
   Note: Added from niger via addRxnsAndMets()

200. 3-hydroxyacyl-CoA dehydrogenase, EC 1.1.1.35
   3-hydroxylauroyl-CoA + NAD(+) → 3-oxolauroyl-CoA + NADH  (mitochondrion)
   Genes: cluster_10831
   Note: Added from niger via addRxnsAndMets()

201. 3-hydroxyacyl-CoA dehydrogenase, EC 1.1.1.35
   3-hydroxypalmitoyl-CoA + NAD(+) → 3-oxopalmitoyl-CoA + NADH  (mitochondrion)
   Genes: cluster_10831
   Note: Added from niger via addRxnsAndMets()

202. 3-hydroxyacyl-CoA dehydrogenase, EC 1.1.1.35
   3-hydroxyoctanoyl-CoA + NAD(+) → 3-oxooctanoyl-CoA + NADH  (mitochondrion)
   Genes: cluster_10831
   Note: Added from niger via addRxnsAndMets()

203. 3-hydroxyacyl-CoA dehydrogenase, EC 1.1.1.35
   3-hydroxybutyryl-CoA + NAD(+) → acetoacetyl-CoA + NADH  (mitochondrion)
   Genes: cluster_10831
   Note: Added from niger via addRxnsAndMets()

204. 3-hydroxyacyl-CoA dehydrogenase, EC 1.1.1.35
   3-hydroxyhexanoyl-CoA + NAD(+) → 3-oxohexanoyl-CoA + NADH  (mitochondrion)
   Genes: cluster_10831
   Note: Added from niger via addRxnsAndMets()

205. Norvaline gap7
   (S)-3-Hydroxyisobutyrate + NAD(+) → (S)-Methylmalonate semialdehyde + NADH  (mitochondrion)

206. Norvaline gap8
   oxygen + (S)-Methylmalonate semialdehyde + H2O → Methylmalonate + hydrogen peroxide  (mitochondrion)

207. Norvaline gap9
   (S)-Methylmalonate semialdehyde + CoA + NAD(+) → (R)-Methylmalonyl-CoA + NADH  (mitochondrion)

208. Norvaline gap10
   (R)-Methylmalonyl-CoA → succinyl-CoA  (mitochondrion)

209. carbonyl reductase, EC 1.1.1.146, 1.1.1.184, 1.3.1.20
   NADPH + 4-(N-Nitrosomethylamino)-1-(3-pyridyl)-1-butanone → NADP(+) + 4-(Methylnitrosamino)-1-(3-pyridyl)-1-butanol  (cytoplasm)
   Genes: cluster_7161
   Note: Added from OtherAsp via addRxnsAndMets()

210. salicylate,NADH:oxygen oxidoreductase (1-hydroxylating,decarboxylating), EC 1.14.13.1
   NADH + oxygen + 4-Methylsalicylate → CO2 + H2O + NAD(+) + 4-Methylcatechol  (cytoplasm)
   Genes: cluster_4154
   Note: Added from OtherAsp via addRxnsAndMets()

211. 14,15-EET hydrolase, EC 3.3.2.10
   H2O + 14,15-EET ⇌ 14,15-DHET  (peroxisome)
   Genes: cluster_12028
   Note: Added from OtherAsp via addRxnsAndMets()

212. salicylate,NADH:oxygen oxidoreductase (1-hydroxylating,decarboxylating), EC 1.14.13.1
   NADH + oxygen + 4-Hydroxymethylsalicylate → CO2 + H2O + NAD(+) + 4-Hydroxymethylcatechol  (cytoplasm)
   Genes: cluster_4154
   Note: Added from OtherAsp via addRxnsAndMets()

213. Tryptamine:oxygen oxidoreductase(deaminating), EC 1.4.3.4, 1.4.3.22
   H2O + oxygen + tryptamine → hydrogen peroxide + NH3 + Indole-3-acetaldehyde  (cytoplasm)
   Genes: cluster_3637
   Note: Added from OtherAsp via addRxnsAndMets()

214. deoxycytidine aminohydrolase, EC 3.5.4.5
   deoxycytidine + H2O ⇌ deoxyuridine + NH3  (cytoplasm)
   Genes: cluster_14678
   Note: Added from OtherAsp via addRxnsAndMets()

215. salicylate,NADH:oxygen oxidoreductase (1-hydroxylating,decarboxylating), EC 1.14.13.1
   NADH + oxygen + 3-Methylsalicylate → CO2 + H2O + NAD(+) + 2,3-Dihydroxytoluene  (cytoplasm)
   Genes: cluster_4154
   Note: Added from OtherAsp via addRxnsAndMets()

216. Purine nucleotide phosphorylase, xanthosine phosphorylase, EC 2.4.2.1
   adenine + D-ribose 1-phosphate → adenosine + phosphate  (cytoplasm)
   Genes: cluster_12813
   Note: Added from niger via addRxnsAndMets()

217. 2,3-dihydro-2-S-glutathionyl-3-hydroxy bromobenzene glutathione-lyase (epoxide-forming), EC 2.5.1.18
   2,3-Dihydro-2-S-glutathionyl-3-hydroxy bromobenzene → glutathione + Bromobenzene-2,3-oxide  (mitochondrion)
   Genes: cluster_15888
   Note: Added from fumigatus via addRxnsAndMets()

218. trans-4-Hydroxy-L-proline:NADP+ 5-oxidoreductase, EC 1.5.1.2
   NADPH + L-1-pyrroline-3-hydroxy-5-carboxylate → trans-4-hydroxy-L-proline + NADP(+)  (cytoplasm)
   Genes: cluster_12577
   Note: Added from OtherAsp via addRxnsAndMets()

219. ATP:1D-myo-inositol-hexakisphosphate phosphotransferase, EC 2.7.4.24
   ATP + myo-inositol hexakisphosphate → ADP + 1-Diphosinositol pentakisphosphate  (cytoplasm)
   Genes: cluster_10075
   Note: Added from OtherAsp via addRxnsAndMets()

220. 4-fumarylacetoacetate fumarylhydrolase, EC 3.7.1.2
   4-fumarylacetoacetate + H2O → acetoacetate + fumarate  (cytoplasm)
   Genes: cluster_1935
   Note: Added from OtherAsp via addRxnsAndMets()

221. Purine nucleotide phosphorylase, xanthosine phosphorylase, EC 2.4.2.1
   guanine + D-ribose 1-phosphate → guanosine + phosphate  (cytoplasm)
   Genes: cluster_12813
   Note: Added from niger via addRxnsAndMets()

222. OtherAsp_R06214, EC 2.4.1.123
   myo-inositol + UDP-D-galactose ⇌ Galactinol + UDP (G10619)  (cytoplasm)
   Genes: cluster_4969
   Note: Added from OtherAsp via addRxnsAndMets()

223. [1,4-(N-Acetyl-beta-D-glucosaminyl)]n glycanohydrolase, EC 3.2.1.14
   chitin + B00002 ⇌ N-Acetyl-D-glucosaminide  (extracellular)
   Genes: cluster_9799
   Note: Added from fumigatus via addRxnsAndMets()

224. N-methylhistamine:oxygen oxidoreductase (deaminating), EC 1.4.3.4, 1.4.3.22
   H2O + oxygen + N-Methylhistamine → hydrogen peroxide + NH3 + Methylimidazole acetaldehyde  (cytoplasm)
   Genes: cluster_3637
   Note: Added from OtherAsp via addRxnsAndMets()

225. Alkaline phosphatase, EC 3.1.3.1, 3.1.3.2
   6-phospho-D-gluconate + H2O → D-gluconate + phosphate  (cytoplasm)
   Genes: cluster_13579
   Note: Added from niger via addRxnsAndMets()

226. Cyclization of pyranonigrin I
   2 NADPH + oxygen + Pyranonigrin I → 4 hydrogen + H2O + 2 NADP(+) + Pyranonigrin H  (cytoplasm)
   Genes: cluster_9879
   Note: Added from niger via addRxnsAndMets()

227. Acetylcholine aectylhydrolase, EC 3.1.1.7, 3.1.1.8
   H2O + Acetylcholine → acetate + choline  (extracellular)
   Genes: cluster_7523
   Note: Added from OtherAsp via addRxnsAndMets()

228. 1-nitro-5-hydroxy-6-glutathionyl-5,6-dihydronaphthalene glutathione-lyase (epoxide-forming), EC 2.5.1.18
   1-Nitro-5-hydroxy-6-glutathionyl-5,6-dihydronaphthalene → glutathione + 1-Nitronaphthalene-5,6-oxide  (mitochondrion)
   Genes: cluster_15888
   Note: Added from fumigatus via addRxnsAndMets()

229. Cytidine aminohydrolase, EC 3.5.4.5
   cytidine + H2O ⇌ NH3 + uridine  (cytoplasm)
   Genes: cluster_14678
   Note: Added from OtherAsp via addRxnsAndMets()

230. 8,9-EET hydrolase, EC 3.3.2.10
   H2O + 8,9-EET ⇌ 8,9-DHET  (peroxisome)
   Genes: cluster_12028
   Note: Added from OtherAsp via addRxnsAndMets()

231. Salicylate hydroxylase, EC 1.14.13.1
   NADPH + oxygen + Salicylate → CO2 + H2O + NADP(+) + Catechol  (cytoplasm)
   Genes: cluster_1383 or cluster_9379
   Note: Added from niger via addRxnsAndMets()

232. ethylene oxide hydrolase, EC 3.3.2.10
   H2O + Ethylene oxide ⇌ Ethylene glycol  (peroxisome)
   Genes: cluster_12028
   Note: Added from OtherAsp via addRxnsAndMets()

233. methylmalonate:CoA ligase (AMP-forming), EC 6.2.1.-
   ATP + CoA + Methylmalonate ⇌ diphosphate + AMP + (R)-Methylmalonyl-CoA  (peroxisome)
   Genes: cluster_6574
   Note: Added from OtherAsp via addRxnsAndMets()

234. plasmanylcholine 2-acylhydrolase, EC 3.1.1.4
   H2O + 1-Radyl-2-acyl-sn-glycero-3-phosphocholine ⇌ monocarboxylic acid anion + 1-Organyl-2-lyso-sn-glycero-3-phosphocholine  (cytoplasm)
   Genes: cluster_5814 or cluster_6869 or cluster_7101
   Note: Added from OtherAsp via addRxnsAndMets()

235. plasmenylethanolamine 2-acylhydrolase, EC 3.1.1.4
   H2O + O-1-Alk-1-enyl-2-acyl-sn-glycero-3-phosphoethanolamine ⇌ monocarboxylic acid anion + 1-(1-Alkenyl)-sn-glycero-3-phosphoethanolamine  (cytoplasm)
   Genes: cluster_5814 or cluster_6869 or cluster_7101
   Note: Added from OtherAsp via addRxnsAndMets()

236. Phsophatidyl-L-serine carboxy-lyase, EC 4.1.1.65
   phosphatidylserine ⇌ CO2 + phosphatidylethanolamines  (cytoplasm)
   Genes: cluster_11591
   Note: Added from OtherAsp via addRxnsAndMets()

237. phosphatidylethanolamine 2-acylhydrolase, EC 3.1.1.4
   H2O + phosphatidylethanolamines → free fatty acids + 1-Acyl-sn-glycero-3-phosphoethanolamine  (cytoplasm)
   Genes: cluster_5814 or cluster_6869 or cluster_7101
   Note: Added from OtherAsp via addRxnsAndMets()

238. N-acylsphingosine amidohydrolase, EC 3.5.1.23
   dihydroceramides + H2O ⇌ free fatty acids + sphinganine  (cytoplasm)
   Genes: cluster_14590
   Note: Added from OtherAsp via addRxnsAndMets()

239. phosphatidylcholine 2-acylhydrolase, EC 3.1.1.4
   H2O + Phosphatidylcholine ⇌ Arachidonate + 1-Acyl-sn-glycero-3-phosphocholine  (cytoplasm)
   Genes: cluster_5814 or cluster_6869 or cluster_7101
   Note: Added from OtherAsp via addRxnsAndMets()

240. OtherAsp_R07052, EC 1.14.14.1, 1.14.14.-
   NADPH + oxygen + Arachidonate → H2O + NADP(+) + 5,6-EET  (cytoplasm)
   Genes: cluster_3529
   Note: Added from OtherAsp via addRxnsAndMets()

241. OtherAsp_R07050, EC 1.14.14.1, 1.14.14.-
   NADPH + oxygen + Arachidonate → H2O + NADP(+) + 11,12-EET  (cytoplasm)
   Genes: cluster_3529
   Note: Added from OtherAsp via addRxnsAndMets()

242. OtherAsp_R07051, EC 1.14.14.1, 1.14.14.-
   NADPH + oxygen + Arachidonate → H2O + NADP(+) + 8,9-EET  (cytoplasm)
   Genes: cluster_3529
   Note: Added from OtherAsp via addRxnsAndMets()

243. OtherAsp_R07048, EC 1.14.14.1, 1.14.14.-
   NADPH + oxygen + Arachidonate → H2O + NADP(+) + 14,15-EET  (cytoplasm)
   Genes: cluster_3529
   Note: Added from OtherAsp via addRxnsAndMets()

244. phosphatidylcholine 2-acylhydrolase, EC 3.1.1.4
   H2O + Phosphatidylcholine ⇌ linoleate + 1-Acyl-sn-glycero-3-phosphocholine  (cytoplasm)
   Genes: cluster_5814 or cluster_6869 or cluster_7101
   Note: Added from OtherAsp via addRxnsAndMets()

245. OtherAsp_R07056, EC 1.14.14.-, 1.14.14.1
   linoleate + NADPH + oxygen → H2O + NADP(+) + 12(13)-EpOME  (cytoplasm)
   Genes: cluster_7828
   Note: Added from OtherAsp via addRxnsAndMets()

246. OtherAsp_R07055, EC 1.14.14.-, 1.14.14.1
   linoleate + NADPH + oxygen → H2O + NADP(+) + 9(10)-EpOME  (cytoplasm)
   Genes: cluster_7828
   Note: Added from OtherAsp via addRxnsAndMets()

247. OtherAsp_R07859, EC 3.1.1.4
   H2O + Phosphatidylcholine ⇌ 1-Acyl-sn-glycero-3-phosphocholine + (9Z,12Z,15Z)-Octadecatrienoic acid  (cytoplasm)
   Genes: cluster_5814 or cluster_6869 or cluster_7101
   Note: Added from OtherAsp via addRxnsAndMets()

248. 4-hydroxy-L-tryptophan carboxy-lyase, EC 4.1.1.105
   4-Hydroxy-L-tryptophan → CO2 + 4-Hydroxytryptamine  (cytoplasm)
   Genes: cluster_11591
   Note: Added from OtherAsp via addRxnsAndMets()

249. phosphatidylcholine 2-acylhydrolase, EC 3.1.1.4
   H2O + Phosphatidylcholine → free fatty acids + 1-Acyl-sn-glycero-3-phosphocholine  (cytoplasm)
   Genes: cluster_5814 or cluster_6869 or cluster_7101
   Note: Added from OtherAsp via addRxnsAndMets()

250. bromobenzene-3,4-oxide hydrolase, EC 3.3.2.9
   H2O + Bromobenzene-3,4-oxide → Bromobenzene-3,4-dihydrodiol  (extracellular)
   Genes: cluster_10320
   Note: Added from OtherAsp via addRxnsAndMets()

251. 1-nitronaphthalene-5,6-oxide hydrolase, EC 3.3.2.9
   H2O + 1-Nitronaphthalene-5,6-oxide → 1-Nitro-5,6-dihydroxy-dihydronaphthalene  (extracellular)
   Genes: cluster_10320
   Note: Added from OtherAsp via addRxnsAndMets()

252. bromobenzene-2,3-oxide hydrolase, EC 3.3.2.9
   H2O + Bromobenzene-2,3-oxide → Bromobenzene-2,3-dihydrodiol  (extracellular)
   Genes: cluster_10320
   Note: Added from OtherAsp via addRxnsAndMets()

253. benzo[a]pyrene-7,8-oxide hydrolase, EC 3.3.2.9
   H2O + Benzo[a]pyrene-7,8-oxide → Benzo[a]pyrene-7,8-dihydrodiol  (extracellular)
   Genes: cluster_10320
   Note: Added from OtherAsp via addRxnsAndMets()

254. (1S,2R)-naphthalene 1,2-oxide hydrolase, EC 3.3.2.9
   H2O + (1S,2R)-Naphthalene 1,2-oxide → 1,2-Dihydronaphthalene-1,2-diol  (extracellular)
   Genes: cluster_10320
   Note: Added from OtherAsp via addRxnsAndMets()

255. microsomal epoxide hydrolase, EC 3.3.2.9
   H2O + 1a,11b-Dihydro-4,9-dimethylbenz[a]anthra[3,4-b]oxirene → trans-3,4-Dihydro-3,4-dihydroxy-7,12-dimethylbenz[a]anthracene  (extracellular)
   Genes: cluster_10320
   Note: Added from OtherAsp via addRxnsAndMets()

256. epoxide hydrolase, EC 3.3.2.9
   H2O + Aflatoxin B1-exo-8,9-epoxide → Aflatoxin B1 diol  (extracellular)
   Genes: cluster_10320
   Note: Added from OtherAsp via addRxnsAndMets()

257. (1R,2S)-naphthalene 1,2-oxide hydrolase, EC 3.3.2.9
   H2O + (1R,2S)-Naphthalene 1,2-oxide → 1,2-Dihydronaphthalene-1,2-diol  (extracellular)
   Genes: cluster_10320
   Note: Added from OtherAsp via addRxnsAndMets()

258. microsomal epoxide hydrolase, EC 3.3.2.9
   H2O + 7,12-Dimethylbenz[a]anthracene 5,6-oxide → trans-5,6-Dihydro-5,6-dihydroxy-7,12-dimethylbenz[a]anthracene  (extracellular)
   Genes: cluster_10320
   Note: Added from OtherAsp via addRxnsAndMets()

259. trichloroethene, NADPH:oxygen oxidoreductase (RH-hydroxylating or -epoxidizing), EC 1.14.13.25, 1.14.14.1, 1.14.14.-
   NADPH + oxygen + Trichloroethene → H2O + NADP(+) + TCE epoxide  (cytoplasm)
   Genes: cluster_3529
   Note: Added from OtherAsp via addRxnsAndMets()

260. (R)-2,3-Dihydroxy-3-methylbutanoate hydro-lyase, EC 4.2.1.9
   (R)-2,3-dihydroxy-3-methylbutanoate → H2O + (R)-3-methyl-2-oxobutanoate  (mitochondrion)
   Genes: cluster_6236
   Note: Added from fumigatus via addRxnsAndMets()

261. trichloroethene, NADPH:oxygen oxidoreductase (RH-hydroxylating or -epoxidizing), EC 1.14.14.1, 1.14.14.-
   NADPH + oxygen + Trichloroethene → H2O + NADP(+) + Chloral  (cytoplasm)
   Genes: cluster_3529
   Note: Added from OtherAsp via addRxnsAndMets()

262. 2,3-Dihydroxy-3-methylbutanoate hydro-lyase, EC 4.2.1.9
   (R)-2,3-Dihydroxy-3-methylpentanoate → H2O + (S)-3-Methyl-2-oxopentanoic acid  (cytoplasm)
   Genes: cluster_6236
   Note: Added from fumigatus via addRxnsAndMets()

263. OtherAsp_R02354, EC 1.14.14.1
   NADH + oxygen + Estrone → H2O + NAD(+) + 2-Hydroxyestrone  (cytoplasm)
   Genes: cluster_3529
   Note: Added from OtherAsp via addRxnsAndMets()

264. Benzpyrene,NADPH:oxygen oxidoreductase (RH-hydroxylating or -epoxidizing), EC 1.14.14.1, 1.14.14.-
   NADPH + oxygen + Benzo[a]pyrene → H2O + NADP(+) + Benzo[a]pyrene-7,8-oxide  (cytoplasm)
   Genes: cluster_3529
   Note: Added from OtherAsp via addRxnsAndMets()

265. benzo[a]pyrene-7,8-diol, NADPH:oxygen oxidoreductase (RH-hydroxylating or -epoxidizing), EC 1.14.14.1, 1.14.14.-
   NADPH + oxygen + Benzo[a]pyrene-7,8-dihydrodiol → H2O + NADP(+) + Benzo[a]pyrene-7,8-dihydrodiol-9,10-oxide  (cytoplasm)
   Genes: cluster_3529
   Note: Added from OtherAsp via addRxnsAndMets()

266. (R)-2,3-Dihydroxy-3-methylpentanoate hydro-lyase, EC 4.2.1.9
   (2R,3R)-2,3-dihydroxy-3-methylpentanoate → H2O + (S)-3-Methyl-2-oxopentanoic acid  (mitochondrion)
   Genes: cluster_6236
   Note: Added from fumigatus via addRxnsAndMets()

267. OtherAsp_R08255_Extracellular, EC 3.1.1.1
   H2O + Irinotecan → SN-38 + 1,4'-Bipiperidine-1'-carboxylic acid  (extracellular)
   Genes: cluster_13771
   Note: Added from OtherAsp via addRxnsAndMets()

268. 9-hydroxybenzo[a]pyrene, NADPH:oxygen oxidoreductase (RH-hydroxylating or -epoxidizing), EC 1.14.14.1, 1.14.14.-
   NADPH + oxygen + 9-Hydroxybenzo[a]pyrene → H2O + NADP(+) + 9-Hydroxybenzo[a]pyrene-4,5-oxide  (cytoplasm)
   Genes: cluster_3529
   Note: Added from OtherAsp via addRxnsAndMets()

269. Naphthalene, NADPH:oxygen oxidoreductase (RH-hydroxylating or -epoxidizing), EC 1.14.14.1, 1.14.14.-
   NADPH + oxygen + Naphthalene → H2O + NADP(+) + (1S,2R)-Naphthalene 1,2-oxide  (cytoplasm)
   Genes: cluster_3529
   Note: Added from OtherAsp via addRxnsAndMets()

270. OtherAsp_R07043, EC 1.14.14.1
   15(S)-HPETE ⇌ 11H-14,15-EETA  (cytoplasm)
   Genes: cluster_3529
   Note: Added from OtherAsp via addRxnsAndMets()

271. OtherAsp_R07045, EC 1.14.14.1
   H2O + 11H-14,15-EETA ⇌ 11,14,15-THETA  (cytoplasm)
   Genes: cluster_3529
   Note: Added from OtherAsp via addRxnsAndMets()

272. Benzpyrene, NADPH:oxygen oxidoreductase (RH-hydroxylating or -epoxidizing), EC 1.14.14.1, 1.14.14.-
   NADPH + oxygen + Benzo[a]pyrene → H2O + NADP(+) + Benzo[a]pyrene-9,10-oxide  (cytoplasm)
   Genes: cluster_3529
   Note: Added from OtherAsp via addRxnsAndMets()

273. benzpyrene,NADPH:oxygen oxidoreductase (RH-hydroxylating or -epoxidizing), EC 1.14.14.1, 1.14.14.-
   NADPH + oxygen + Benzo[a]pyrene → H2O + NADP(+) + Benzo[a]pyrene-4,5-oxide  (cytoplasm)
   Genes: cluster_3529
   Note: Added from OtherAsp via addRxnsAndMets()

274. OtherAsp_R09418, EC 1.14.14.1
   NADPH + oxygen + trans-3,4-Dihydro-3,4-dihydroxy-7,12-dimethylbenz[a]anthracene → H2O + NADP(+) + (1aalpha,2beta,3alpha,11calpha)-1a,2,3,11c-Tetrahydro-6,11-dimethylbenzo[6,7]phenanthro[3,4-b]oxirene-2,3-diol  (cytoplasm)
   Genes: cluster_3529
   Note: Added from OtherAsp via addRxnsAndMets()

275. OtherAsp_R07042, EC 1.14.14.1
   15(S)-HPETE ⇌ 15H-11,12-EETA  (cytoplasm)
   Genes: cluster_3529
   Note: Added from OtherAsp via addRxnsAndMets()

276. OtherAsp_R07044, EC 1.14.14.1
   H2O + 15H-11,12-EETA ⇌ 11,12,15-THETA  (cytoplasm)
   Genes: cluster_3529
   Note: Added from OtherAsp via addRxnsAndMets()

277. 1-nitronaphthalene, NADPH:oxygen oxidoreductase (RH-hydroxylating or -epoxidizing), EC 1.14.14.1, 1.14.14.-
   NADPH + oxygen + 1-Nitronaphthalene → H2O + NADP(+) + 1-Nitronaphthalene-5,6-oxide  (cytoplasm)
   Genes: cluster_3529
   Note: Added from OtherAsp via addRxnsAndMets()

278. (R)-2,3-Dihydroxy-3-methylpentanoate hydro-lyase, EC 4.2.1.9
   2,3-Dihydroxy-3-methylpentanoate → H2O + (S)-3-Methyl-2-oxopentanoic acid  (cytoplasm)
   Genes: cluster_6236
   Note: Added from fumigatus via addRxnsAndMets()

279. OtherAsp_R09442, EC 1.14.14.1
   NADPH + oxygen + 7,12-Dimethylbenz[a]anthracene → H2O + NADP(+) + 7,12-Dimethylbenz[a]anthracene 5,6-oxide  (cytoplasm)
   Genes: cluster_3529
   Note: Added from OtherAsp via addRxnsAndMets()

280. naphthalene, NADPH:oxygen oxidoreductase (RH-hydroxylating or -epoxidizing), EC 1.14.14.1, 1.14.14.-
   NADPH + oxygen + Naphthalene → H2O + NADP(+) + (1R,2S)-Naphthalene 1,2-oxide  (cytoplasm)
   Genes: cluster_3529
   Note: Added from OtherAsp via addRxnsAndMets()

281. Fructose-2,6-bisphosphatase, EC 4.2.1.9
   (R)-2,3-dihydroxy-3-methylbutanoate → H2O + (R)-3-methyl-2-oxobutanoate  (cytoplasm)
   Genes: cluster_6236
   Note: Added from fumigatus via addRxnsAndMets()

282. OtherAsp_R08258_Extracellular, EC 3.1.1.1
   H2O + NPC → SN-38 + 4-Amino-1-piperidinecarboxylic acid  (extracellular)
   Genes: cluster_13771
   Note: Added from OtherAsp via addRxnsAndMets()

283. OtherAsp_R02355, EC 1.14.14.1
   NADPH + oxygen + Estrone → H2O + NADP(+) + 2-Hydroxyestrone  (cytoplasm)
   Genes: cluster_3529
   Note: Added from OtherAsp via addRxnsAndMets()

284. 1-nitronaphthalene, NADPH:oxygen oxidoreductase (RH-hydroxylating or -epoxidizing), EC 1.14.14.1, 1.14.14.-
   NADPH + oxygen + 1-Nitronaphthalene → H2O + NADP(+) + 1-Nitronaphthalene-7,8-oxide  (cytoplasm)
   Genes: cluster_3529
   Note: Added from OtherAsp via addRxnsAndMets()

285. OtherAsp_R09423, EC 1.14.14.1, 1.14.14.-
   NADPH + oxygen + 4-(N-Nitrosomethylamino)-1-(3-pyridyl)-1-butanone → H2O + NADP(+) + 4-Hydroxy-4-(methylnitrosoamino)-1-(3-pyridinyl)-1-butanone  (cytoplasm)
   Genes: cluster_3529
   Note: Added from OtherAsp via addRxnsAndMets()

286. capecitabine hydrolase, EC 3.1.1.1
   H2O + Capecitabine → CO2 + 5'-Deoxy-5-fluorocytidine + 1-Pentanol  (extracellular)
   Genes: cluster_13771
   Note: Added from OtherAsp via addRxnsAndMets()

287. Fe(II):oxygen oxidoreductase;, EC 1.16.3.1
   4 hydrogen + oxygen + 4 Fe2+ → 2 H2O + 4 Fe3+  (extracellular)
   Genes: cluster_2271
   Note: Added from OtherAsp via addRxnsAndMets()

288. amygdalin beta-glucosidase, EC 3.2.1.117, 3.2.1.21
   H2O + Amygdalin → D-glucose + Prunasin  (extracellular)
   Genes: cluster_1084 or cluster_4708
   Note: Added from OtherAsp via addRxnsAndMets()

289. (R)-Prunasin beta-D-glucohydrolase, EC 3.2.1.118, 3.2.1.21
   H2O + Prunasin → D-glucose + Mandelonitrile  (extracellular)
   Genes: cluster_1084 or cluster_4708
   Note: Added from OtherAsp via addRxnsAndMets()

290. 4-aminobutyrate aminotransferase, EC 2.6.1.19
   2-oxoglutarate + gamma-aminobutyrate → L-glutamate + succinate semialdehyde  (cytoplasm)
   Genes: cluster_8277

291. Ala_Asp uptake
   Ala_Asp [extracellular] → Ala_Asp [cytoplasm]

292. Ala_Asp cleavage
   Ala_Asp → L-alanine + L-aspartate  (cytoplasm)

293. Met_Ala uptake
   Met_Ala [extracellular] → Met_Ala [cytoplasm]

294. Met_Ala cleavage
   Met_Ala → L-alanine + L-methionine  (cytoplasm)

295. Tyramine uptake
   Tyramine [extracellular] → Tyramine [cytoplasm]

296. tyramine:oxygen oxidoreductase(deaminating)(flavin-containing), EC 1.4.3.-, 1.4.3.21, 1.4.3.4, 1.4.9.2
   H2O + oxygen + Tyramine → hydrogen peroxide + NH3 + 4-Hydroxyphenylacetaldehyde  (cytoplasm)
   Genes: cluster_3637
   Note: Added from OtherAsp via addRxnsAndMets()

297. L_Lyxose uptake
   L-Lyxose [extracellular] → L-Lyxose [cytoplasm]

298. L_Lyxose gap
   L-Lyxose ⇌ L-xylulose  (cytoplasm)

299. Arbutin hydrolysis
   Arbutin + H2O → beta-D-glucose + Hydroquinone  (extracellular)
   Genes: cluster_3320 or cluster_2612

300. Hydroquinone transport
   Hydroquinone [extracellular] → Hydroquinone [cytoplasm]

301. Arbutin r3
   Hydroquinone + CO2 → 2,5-Dihydroxybenzoate  (cytoplasm)

302. Arbutin r4
   2,5-Dihydroxybenzoate + oxygen → 3-Maleylpyruvate  (cytoplasm)

303. Arbutin r5
   3-Maleylpyruvate → 3-Fumarylpyruvate  (cytoplasm)

304. Arbutin r6
   3-Fumarylpyruvate + H2O → fumarate + pyruvate  (cytoplasm)

305. Rhamnose uptake
   L-Rhamnose [extracellular] → L-Rhamnose [cytoplasm]

306. 4HPA uptake
   4-Hydroxyphenylacetate [extracellular] → 4-Hydroxyphenylacetate [cytoplasm]

307. 3HPA uptake
   3-Hydroxyphenylacetate [extracellular] → 3-Hydroxyphenylacetate [cytoplasm]

308. 3HPA r2
   3-Hydroxyphenylacetate + NADPH + oxygen → H2O + NADP(+) + homogentisate  (cytoplasm)

309. Norvaline uptake
   L-Norvaline [extracellular] → L-Norvaline [cytoplasm]

310. Norvaline gap2
   L-Norvaline [cytoplasm] → L-Norvaline [mitochondrion]

311. Norvaline gap3
   L-Norvaline → NH3 + 2-oxopentanoate  (mitochondrion)

312. Norvaline gap4
   2-oxopentanoate + CoA → isobutyryl-CoA + CO2 + 2 H(+)  (mitochondrion)

313. Norvaline gap5
   2-Methylprop-2-enoyl-CoA + H2O → (S)-3-Hydroxyisobutyryl-CoA  (mitochondrion)

314. Norvaline gap6
   (S)-3-Hydroxyisobutyryl-CoA + H2O → CoA + (S)-3-Hydroxyisobutyrate  (mitochondrion)

315. Gentiobiose gap1
   Gentiobiose + H2O → 2 beta-D-glucose  (extracellular)
   Genes: cluster_2603

316. Turanose gap1
   Turanose + H2O → alpha-D-glucose + D-fructose  (extracellular)

317. Palatinose gap1
   Palatinose + H2O → alpha-D-glucose + D-fructose  (extracellular)

318. b_Cyclodextrin gap1
   b_Cyclodextrin → alpha-D-glucose  (extracellular)

319. Adonitol uptake
   Adonitol [extracellular] → Adonitol [cytoplasm]

320. g_Cyclodextrin gap1
   g_Cyclodextrin → alpha-D-glucose  (extracellular)

321. L_Ornithine uptake
   L-ornithine [extracellular] → L-ornithine [cytoplasm]

322. Putrescine uptake
   putrescine [extracellular] → putrescine [cytoplasm]

323. Putrescine:oxygen oxidoreductase (deaminating), EC 1.4.3.10, 1.4.3.22
   H2O + oxygen + putrescine → 4-aminobutanal + hydrogen peroxide + NH3  (cytoplasm)
   Genes: cluster_3637
   Note: Added from OtherAsp via addRxnsAndMets()

324. b_Phenylethylamine uptake
   Phenethylamine [extracellular] → Phenethylamine [cytoplasm]

325. Phenethylamine:oxygen oxidoreductase (deaminating), EC 1.4.3.21, 1.4.3.4
   H2O + oxygen + Phenethylamine → hydrogen peroxide + NH3 + phenylacetaldehyde  (cytoplasm)
   Genes: cluster_3637
   Note: Added from OtherAsp via addRxnsAndMets()

326. Dihydroxy_Acetone uptake
   glycerone [extracellular] → glycerone [cytoplasm]

327. Agmatine uptake
   agmatine [extracellular] → agmatine [cytoplasm]

328. 4HBA uptake
   4-hydroxybenzoate [extracellular] → 4-hydroxybenzoate [cytoplasm]

329. 4HBA gap2
   4-hydroxybenzoate → Catechol + CO2  (cytoplasm)

330. Xanthine gap1
   Urate + oxygen + H2O → 5-hydroxyisourate + hydrogen peroxide  (cytoplasm)

331. Spontaneous conversion, EC 3.5.2.17
   H2O + 5-hydroxyisourate → allantoin + CO2  (cytoplasm)
   Genes: cluster_3343

332. Xanthine gap2
   glyoxylate [peroxisome] → glyoxylate [cytoplasm]

333. Xanthine gap3
   H2O + acetyl-CoA + glyoxylate → CoA + (S)-malate  (cytoplasm)

334. Sorbic_Acid uptake1
   Sorbic_Acid [extracellular] → Sorbic_Acid [cytoplasm]

335. Sorbic_Acid uptake2
   Sorbic_Acid [cytoplasm] → Sorbic_Acid [mitochondrion]

336. Sorbic_Acid gap3
   Sorbic_Acid + ATP + CoA → Sorboyl_CoA + AMP + phosphate  (mitochondrion)

337. Sorbic_Acid gap4
   Sorboyl_CoA → crotonoyl-CoA + CO2  (mitochondrion)